Nucleotide excision repair - Cercospora beticola
KEGG pathway cbet03420
Organism: Cercospora beticola (Eukaryotes > Fungi > Ascomycetes > Dothideomycetes)
Projected from a reference pathway through KEGG orthologs, so not all of it need apply to this organism.
Class: Genetic Information Processing > Replication and repair

Genes
  CB0940_00587: ATP-dependent DNA helicase PcrA [K03657; EC 5.6.2.4]
  CB0940_09347: E3 ubiquitin-protein ligase RBX1 [K03868; EC 2.3.2.32]
  CB0940_02801: Cullin-4B [K10609]
  CB0940_07132: DNA damage-binding protein 1 [K10610]
  CB0940_01057: DNA repair protein rhp42 [K10838]
  CB0940_04078: DNA repair protein rhp42 [K10838]
  CB0940_03410: UV excision repair protein rhp23 [K10839]
  CB0940_11304: DNA excision repair protein ckn1 [K10570]
  CB0940_06030: Protein CHROMATIN REMODELING 8 [K10841]
  CB0940_11801: DNA-directed RNA polymerase II subunit rpb1 [K03006; EC 2.7.7.6]
  CB0940_07655: DNA-directed RNA polymerase II subunit RPB2 [K03010; EC 2.7.7.6]
  CB0940_00137: DNA-directed RNA polymerase II subunit RPB3 [K03011]
  CB0940_00450: DNA-directed RNA polymerase II subunit rpb4 [K03012]
  CB0940_10717: DNA-directed RNA polymerases I, II, and III subunit RPABC1 [K03013]
  CB0940_00975: DNA-directed RNA polymerases I, II, and III subunit RPABC2 [K03014]
  CB0940_00500: DNA-directed RNA polymerase II subunit rpb7 [K03015]
  CB0940_07311: DNA-directed RNA polymerases I, II, and III subunit RPABC3 [K03016]
  CB0940_08413: DNA-directed RNA polymerase II subunit RPB9 [K03017]
  CB0940_00435: DNA-directed RNA polymerases II, IV and V subunit 12 [K03009]
  CB0940_11150: DNA-directed RNA polymerase II subunit RPB11 [K03008]
  CB0940_11089: Serine/threonine-protein kinase crk1 [K02202; EC 2.7.11.22, 2.7.11.23]
  CB0940_01748: RNA polymerase II transcription factor B subunit 3 [K10842]
  CB0940_09268: Cyclin mcs2 [K06634]
  CB0940_09207: putative DNA repair helicase ercc3 [K10843; EC 5.6.2.4]
  CB0940_10093: DNA repair helicase rad15 [K10844; EC 5.6.2.3]
  CB0940_11764: RNA polymerase II transcription factor B subunit 5 [K10845]
  CB0940_08448: putative RNA polymerase II transcription factor B subunit 1 [K03141]
  CB0940_02684: TFIIH basal transcription factor complex p47 subunit [K03142]
  CB0940_07377: RNA polymerase II transcription factor B subunit 4 [K03143]
  CB0940_05941: RNA polymerase II transcription factor B subunit 2 [K03144]
  CB0940_01801: DNA repair protein rad13 [K10846]
  CB0940_09723: DNA repair protein RAD14 [K10847]
  CB0940_10326: Replication factor A protein 1 [K07466]
  CB0940_07324: Replication protein A 32 kDa subunit [K10739]
  CB0940_03059: Replication factor A protein 3 [K10740]
  CB0940_01299: DNA repair protein rad16 [K10848; EC 3.1.-.-]
  CB0940_00404: Mating-type switching protein swi10 [K10849]
  CB0940_03283: DNA polymerase delta catalytic subunit [K02327; EC 2.7.7.7]
  CB0940_07013: hypothetical protein [K03505]
  CB0940_05656: DNA polymerase epsilon catalytic subunit A [K02324; EC 2.7.7.7]
  CB0940_10142: DNA polymerase epsilon subunit B [K02325; EC 2.7.7.7]
  CB0940_04511: Proliferating cell nuclear antigen [K04802]
  CB0940_00129: Replication factor C subunit 1 [K10754]
  CB0940_02663: Replication factor C subunit 4 [K10755]
  CB0940_04394: Replication factor C subunit 2 [K10755]
  CB0940_01921: Replication factor C subunit 5 [K10756]
  CB0940_09697: Replication factor C subunit 5 [K10756]
  CB0940_00096: DNA ligase 1 [K10747; EC 6.5.1.1, 6.5.1.6, 6.5.1.7]
